Pathway: Amino sugar and nucleotide sugar metabolism - Aquisalimonas sp. 2447
KEGG pathway nax00520
Organism: Aquisalimonas sp. 2447 (Prokaryotes > Bacteria > other Gammaproteobacteria > Aquisalimonas)
The steps and any description are KEGG's general ones. This genome's genes are matched to them by orthology.
Class: Metabolism > Glycan biosynthesis and metabolism

UDP-MurNAc biosynthesis, Fru-6P => UDP-MurNAc (module M00995, complete in this genome)
1. D-Fructose 6-phosphate => D-Glucosamine 6-phosphate. L-Glutamine + D-Fructose 6-phosphate <=> L-Glutamate + D-Glucosamine 6-phosphate (R00768, EC 2.6.1.16). Catalysed by glutamine---fructose-6-phosphate transaminase (isomerizing): glmS (HC341_18620).
2. D-Glucosamine 6-phosphate <=> alpha-D-Glucosamine 1-phosphate. alpha-D-Glucosamine 1-phosphate <=> D-Glucosamine 6-phosphate (R02060, EC 5.4.2.10). Catalysed by phosphoglucosamine mutase: glmM (HC341_02900).
3. alpha-D-Glucosamine 1-phosphate => N-Acetyl-alpha-D-glucosamine 1-phosphate. Acetyl-CoA + alpha-D-Glucosamine 1-phosphate <=> CoA + N-Acetyl-alpha-D-glucosamine 1-phosphate (R05332, EC 2.3.1.157). Catalysed by bifunctional UDP-N-acetylglucosamine pyrophosphorylase / glucosamine-1-phosphate N-acetyltransferase: glmU (HC341_18630).
4. N-Acetyl-alpha-D-glucosamine 1-phosphate => UDP-N-acetyl-alpha-D-glucosamine. UTP + N-Acetyl-alpha-D-glucosamine 1-phosphate <=> Diphosphate + UDP-N-acetyl-alpha-D-glucosamine (R00416, EC 2.7.7.23). Catalysed by bifunctional UDP-N-acetylglucosamine pyrophosphorylase / glucosamine-1-phosphate N-acetyltransferase: glmU.
5. UDP-N-acetyl-alpha-D-glucosamine => UDP-N-acetyl-3-(1-carboxyvinyl)-D-glucosamine. Phosphoenolpyruvate + UDP-N-acetyl-alpha-D-glucosamine <=> UDP-N-acetyl-3-(1-carboxyvinyl)-D-glucosamine + Orthophosphate (R00660, EC 2.5.1.7). Catalysed by UDP-N-acetylglucosamine 1-carboxyvinyltransferase: murA (HC341_14500).
6. UDP-N-acetyl-3-(1-carboxyvinyl)-D-glucosamine => UDP-N-acetylmuramate. UDP-N-acetylmuramate + NAD+ <=> UDP-N-acetyl-3-(1-carboxyvinyl)-D-glucosamine + NADH + H+ (R03191, EC 1.3.1.98). Catalysed by UDP-N-acetylmuramate dehydrogenase: murB (HC341_14365). Alternatively: UDP-N-acetylmuramate + NADP+ <=> UDP-N-acetyl-3-(1-carboxyvinyl)-D-glucosamine + NADPH + H+ (R03192, EC 1.3.1.98). Catalysed by UDP-N-acetylmuramate dehydrogenase: murB.

UDP-MurNAc biosynthesis, anhMurNAc => UDP-MurNAc (module M00996, complete in this genome)
1. 1,6-Anhydro-N-acetyl-beta-muramate => N-Acetylmuramic acid 6-phosphate. ATP + 1,6-Anhydro-N-acetyl-beta-muramate + H2O <=> ADP + N-Acetylmuramic acid 6-phosphate (R12755, EC 2.7.1.170). Catalysed by anhydro-N-acetylmuramic acid kinase: HC341_01745.
2. N-Acetylmuramic acid 6-phosphate => N-Acetylmuramate. N-Acetylmuramic acid 6-phosphate + H2O <=> N-Acetylmuramate + Orthophosphate (R11785, EC 3.1.3.105). Catalysed by N-acetyl-D-muramate 6-phosphate phosphatase: gph (HC341_04945).
3. N-Acetylmuramate => N-Acetylmuramic acid alpha-1-phosphate. N-Acetylmuramate + ATP <=> N-Acetylmuramic acid alpha-1-phosphate + ADP (R11024, EC 2.7.1.221). Catalysed by N-acetylmuramate 1-kinase: HC341_15365.
4. N-Acetylmuramic acid alpha-1-phosphate => UDP-N-acetylmuramate. N-Acetylmuramic acid alpha-1-phosphate + UTP <=> UDP-N-acetylmuramate + Diphosphate (R11025, EC 2.7.7.99). Catalysed by N-acetyl-alpha-D-muramate 1-phosphate uridylyltransferase: HC341_15360.

GDP-Man biosynthesis, Fru-6P => GDP-Man (module M01000, complete in this genome)
1. D-Fructose 6-phosphate <=> D-Mannose 6-phosphate. D-Mannose 6-phosphate <=> D-Fructose 6-phosphate (R00772, EC 5.3.1.8). Catalysed by mannose-1-phosphate guanylyltransferase / mannose-6-phosphate isomerase: HC341_03200.
2. D-Mannose 6-phosphate <=> D-Mannose 1-phosphate (R01818, EC 5.4.2.8). Catalysed by phosphomannomutase / phosphoglucomutase: HC341_17400.
3. D-Mannose 1-phosphate <=> GDP-mannose. GTP + D-Mannose 1-phosphate <=> Diphosphate + GDP-mannose (R00885, EC 2.7.7.13). Catalysed by mannose-1-phosphate guanylyltransferase / mannose-6-phosphate isomerase: HC341_03200.

UDP-GlcA/GalA biosynthesis, UDP-Glc => UDP-GlcA => UDP-GalA (module M00999, complete in this genome)
1. UDP-glucose => UDP-glucuronate. UDP-glucose + H2O + 2 NAD+ <=> UDP-glucuronate + 2 NADH + 2 H+ (R00286, EC 1.1.1.22). Catalysed by UDPglucose 6-dehydrogenase: HC341_16430.
2. UDP-glucuronate <=> UDP-D-galacturonate (R01385, EC 5.1.3.6). Catalysed by UDP-glucuronate 4-epimerase: HC341_16435.

UDP-Glc biosynthesis, Glc => UDP-Glc (module M00549, partly present)
1. alpha-D-Glucose => alpha-D-Glucose 6-phosphate. Reaction R01786 or R02189. No gene is listed for this step.
2. alpha-D-Glucose 6-phosphate <=> D-Glucose 1-phosphate. D-Glucose 1-phosphate <=> alpha-D-Glucose 6-phosphate (R00959, EC 5.4.2.2). Catalysed by phosphomannomutase / phosphoglucomutase: HC341_17400.
3. D-Glucose 1-phosphate <=> UDP-glucose. UTP + D-Glucose 1-phosphate <=> Diphosphate + UDP-glucose (R00289, EC 2.7.7.9). Catalysed by UTP--glucose-1-phosphate uridylyltransferase: galU (HC341_16405).

Further reactions
- UDP-glucose <=> UDP-alpha-D-galactose (R00291, EC 5.1.3.2). Catalysed by UDP-glucose 4-epimerase: galE (HC341_15790).
- N-Acetyl-D-glucosamine => N-Acetyl-alpha-D-glucosamine 1-phosphate. N-Acetyl-D-glucosamine + ATP <=> N-Acetyl-alpha-D-glucosamine 1-phosphate + ADP (R08968, EC 2.7.1.162, 2.7.1.-). Catalysed by N-acetylmuramate 1-kinase: HC341_15365.
- Chitobiose => N-Acetyl-D-glucosamine. Chitobiose + H2O <=> 2 N-Acetyl-D-glucosamine (R00022, EC 3.2.1.52). Catalysed by beta-N-acetylhexosaminidase: nagZ (HC341_11185).
- alpha-D-Glucose 6-phosphate <=> beta-D-Fructose 6-phosphate (R02740, EC 5.3.1.9). Catalysed by glucose-6-phosphate isomerase: pgi (HC341_16400).
- alpha-D-Glucose 6-phosphate <=> D-Fructose 6-phosphate (R13199, EC 5.3.1.9). Catalysed by glucose-6-phosphate isomerase: pgi.
- D-Glucose 1-phosphate <=> ADP-glucose. ATP + D-Glucose 1-phosphate <=> Diphosphate + ADP-glucose (R00948, EC 2.7.7.27). Catalysed by glucose-1-phosphate adenylyltransferase: glgC (HC341_11290).
- D-Mannose => D-Mannose 6-phosphate. Protein N(pi)-phospho-L-histidine + D-Mannose <=> Protein histidine + D-Mannose 6-phosphate (R02630, EC 2.7.1.191). Catalysed by mannose PTS system EIIA component: HC341_14590.

Other genes on the map
- HC341_16115: nucleotide sugar dehydrogenase [K02474; EC 1.1.1.136, 1.1.1.-]
- HC341_00730: CDP-6-deoxy-delta-3,4-glucoseen reductase [K00523; EC 1.17.1.1]

Modules complete in this genome
- UDP-GlcNAc biosynthesis, prokaryotes, Fru-6P => UDP-GlcNAc (M00909)
- UDP-MurNAc biosynthesis, Fru-6P => UDP-MurNAc (M00995)
- UDP-GlcA/GalA biosynthesis, UDP-Glc => UDP-GlcA => UDP-GalA (M00999)
- UDP-MurNAc biosynthesis, anhMurNAc => UDP-MurNAc (M00996)
- GDP-Man biosynthesis, Fru-6P => GDP-Man (M01000)
